Organism: Aspergillus calidoustus. Proteins placed by automatic annotation (unreviewed entries).

Member: glycogen(starch) synthase (EC 2.4.1.11). Genes: ASPCAL03018 (A0A0U5GRV8)
  [(1->4)-alpha-D-glucosyl](n) + UDP-alpha-D-glucose = [(1->4)-alpha-D-glucosyl](n+1) + UDP + H(+) [RHEA:18549]
Other members. Genes: ASPCAL03104 (A0A0U4ZXC7), ASPCAL13130 (A0A0U5GEA6)

Pathway: glycogen biosynthesis (glycan biosynthesis) in Aspergillus calidoustus.
